Organism: Aquilegia oxysepala
Source: MapMan bin assignment (PLAZA 5.0)

Genes assigned to this bin (2):
- Aqoxy6G01716
- Aqoxy5G01041

MapMan bin: Cellular respiration > tricarboxylic acid cycle > isocitrate dehydrogenase heterodimer > regulatory component
Identifier: 2.3.3.2
Parent bin: Cellular respiration > tricarboxylic acid cycle > isocitrate dehydrogenase heterodimer
